# Valine, leucine and isoleucine degradation - Sinimarinibacterium sp. NLF-5-8
KEGG pathway sini00280
Organism: Sinimarinibacterium sp. NLF-5-8 (Prokaryotes > Bacteria > other Gammaproteobacteria > Sinimarinibacterium)
Derived from the reference map by orthology, which does not show that the pathway is active here.
Class: Metabolism > Amino acid metabolism

[Reactions]
  L-Leucine <=> 4-Methyl-2-oxopentanoate. L-Leucine + 2-Oxoglutarate <=> 4-Methyl-2-oxopentanoate + L-Glutamate (R01090, EC 2.6.1.42). Catalysed by branched-chain amino acid aminotransferase: GT972_00520, GT972_14140.
  Enzyme N6-(dihydrolipoyl)lysine => Enzyme N6-(lipoyl)lysine. Enzyme N6-(dihydrolipoyl)lysine + NAD+ <=> Enzyme N6-(lipoyl)lysine + NADH + H+ (R07618, EC 1.8.1.4). Catalysed by dihydrolipoyl dehydrogenase: lpdA (GT972_00355).
  3-Methylbutanoyl-CoA => 3-Methylcrotonyl-CoA. 3-Methylbutanoyl-CoA + FAD <=> 3-Methylcrotonyl-CoA + FADH2 (R04095, EC 1.3.8.4, 1.3.8.7). Catalysed by acyl-CoA dehydrogenase: GT972_00005, GT972_02705, GT972_07720; isovaleryl-CoA dehydrogenase: GT972_09445.
  3-Methylcrotonyl-CoA => 3-Methylglutaconyl-CoA. ATP + 3-Methylcrotonyl-CoA + HCO3- <=> ADP + Orthophosphate + 3-Methylglutaconyl-CoA (R04138, EC 6.4.1.4). Catalysed by 3-methylcrotonyl-CoA carboxylase beta subunit: GT972_09405.
  Propanoyl-CoA => (S)-Methylmalonyl-CoA. ATP + Propanoyl-CoA + HCO3- <=> ADP + Orthophosphate + (S)-Methylmalonyl-CoA (R01859, EC 6.4.1.3). Catalysed by acetyl-CoA/propionyl-CoA/long-chain acyl-CoA carboxylase, biotin carboxylase, biotin carboxyl carrier protein: GT972_09420.
  (S)-2-Methylbutanoyl-CoA => 2-Methylbut-2-enoyl-CoA. (S)-2-Methylbutanoyl-CoA + Acceptor <=> 2-Methylbut-2-enoyl-CoA + Reduced acceptor (R03172, EC 1.3.8.7). Catalysed by acyl-CoA dehydrogenase: GT972_00005, GT972_02705, GT972_07720.
  2-Methylbut-2-enoyl-CoA => (2S,3S)-3-Hydroxy-2-methylbutanoyl-CoA. (2S,3S)-3-Hydroxy-2-methylbutanoyl-CoA <=> 2-Methylbut-2-enoyl-CoA + H2O (R04204, EC 4.2.1.17). Catalysed by 3-hydroxyacyl-CoA dehydrogenase / enoyl-CoA hydratase / 3-hydroxybutyryl-CoA epimerase: GT972_03750, GT972_09245; 3-hydroxyacyl-CoA dehydrogenase / enoyl-CoA hydratase / 3-hydroxybutyryl-CoA epimerase / enoyl-CoA isomerase: fadB (GT972_06525).
  (2S,3S)-3-Hydroxy-2-methylbutanoyl-CoA <=> 2-Methylacetoacetyl-CoA. (2S,3S)-3-Hydroxy-2-methylbutanoyl-CoA + NAD+ <=> 2-Methylacetoacetyl-CoA + NADH + H+ (R04203, EC 1.1.1.35). Catalysed by 3-hydroxyacyl-CoA dehydrogenase / enoyl-CoA hydratase / 3-hydroxybutyryl-CoA epimerase: GT972_03750, GT972_09245; 3-hydroxyacyl-CoA dehydrogenase / enoyl-CoA hydratase / 3-hydroxybutyryl-CoA epimerase / enoyl-CoA isomerase: fadB.
  2-Methylacetoacetyl-CoA => Propanoyl-CoA + Acetyl-CoA. Propanoyl-CoA + Acetyl-CoA <=> CoA + 2-Methylacetoacetyl-CoA (R00927, EC 2.3.1.16). Catalysed by acetyl-CoA acyltransferase: fadA (GT972_06520), GT972_08415, GT972_14030; acetyl-CoA acyltransferase: GT972_03560.
  Acetyl-CoA <=> Acetoacetyl-CoA. 2 Acetyl-CoA <=> CoA + Acetoacetyl-CoA (R00238, EC 2.3.1.16, 2.3.1.9). Catalysed by acetyl-CoA C-acetyltransferase: GT972_08415, GT972_14030, GT972_00630, GT972_03755, GT972_06075, GT972_07715, GT972_09135, GT972_09250; acetyl-CoA acyltransferase: fadA, GT972_08415, GT972_14030; acetyl-CoA acyltransferase: GT972_03560.
  2-Methylpropanoyl-CoA => 2-Methylprop-2-enoyl-CoA. 2-Methylpropanoyl-CoA + Acceptor <=> 2-Methylprop-2-enoyl-CoA + Reduced acceptor (R02661, EC 1.3.8.7). Catalysed by acyl-CoA dehydrogenase: GT972_00005, GT972_02705, GT972_07720.
  2-Methylprop-2-enoyl-CoA => (S)-3-Hydroxyisobutyryl-CoA. 2-Methylprop-2-enoyl-CoA + H2O <=> (S)-3-Hydroxyisobutyryl-CoA (R04224, EC 4.2.1.17). Catalysed by 3-hydroxyacyl-CoA dehydrogenase / enoyl-CoA hydratase / 3-hydroxybutyryl-CoA epimerase: GT972_03750, GT972_09245; 3-hydroxyacyl-CoA dehydrogenase / enoyl-CoA hydratase / 3-hydroxybutyryl-CoA epimerase / enoyl-CoA isomerase: fadB.
  (S)-3-Hydroxyisobutyrate <=> (S)-Methylmalonate semialdehyde. (S)-3-Hydroxyisobutyrate + NAD+ <=> (S)-Methylmalonate semialdehyde + NADH + H+ (R05066, EC 1.1.1.31). Catalysed by 3-hydroxyisobutyrate dehydrogenase: GT972_09045, mmsB (GT972_14240).
  (S)-Methylmalonate semialdehyde => Methylmalonate. (S)-Methylmalonate semialdehyde + NAD+ + H2O <=> Methylmalonate + NADH + H+ (R03869, EC 1.2.1.3). Catalysed by aldehyde dehydrogenase (NAD+): GT972_06265, GT972_06270.
  3-Methylcrotonyl-CoA <=> 3-Hydroxyisovaleryl-CoA. 3-Hydroxyisovaleryl-CoA <=> 3-Methylcrotonyl-CoA + H2O (R04137, EC 4.2.1.17). Catalysed by 3-hydroxyacyl-CoA dehydrogenase / enoyl-CoA hydratase / 3-hydroxybutyryl-CoA epimerase: GT972_03750, GT972_09245; 3-hydroxyacyl-CoA dehydrogenase / enoyl-CoA hydratase / 3-hydroxybutyryl-CoA epimerase / enoyl-CoA isomerase: fadB.
  Acetoacetate => Acetoacetyl-CoA. ATP + Acetoacetate + CoA <=> AMP + Diphosphate + Acetoacetyl-CoA (R01357, EC 6.2.1.16). Catalysed by acetoacetyl-CoA synthetase: GT972_03310, GT972_09280.
  L-Valine <=> 3-Methyl-2-oxobutanoic acid. L-Valine + 2-Oxoglutarate <=> 3-Methyl-2-oxobutanoic acid + L-Glutamate (R01214, EC 2.6.1.42). Catalysed by branched-chain amino acid aminotransferase: GT972_00520, GT972_14140.
  2-Methyl-3-oxopropanoate => Propanoyl-CoA. 2-Methyl-3-oxopropanoate + CoA + NAD+ <=> Propanoyl-CoA + CO2 + NADH + H+ (R00922, EC 1.2.1.27). Catalysed by malonate-semialdehyde dehydrogenase (acetylating) / methylmalonate-semialdehyde dehydrogenase: GT972_14260.
  L-Isoleucine <=> (S)-3-Methyl-2-oxopentanoic acid. L-Isoleucine + 2-Oxoglutarate <=> (S)-3-Methyl-2-oxopentanoic acid + L-Glutamate (R02199, EC 2.6.1.42). Catalysed by branched-chain amino acid aminotransferase: GT972_00520, GT972_14140.
